A KEGG organism pathway
Organism: Clarias gariepinus (North African catfish) (Eukaryotes > Animals > Fishes > Siluriformes)
Derived from the reference map by orthology, which does not show that the pathway is active here.

Genes:
128515532: sialidase-1 [K01186; EC 3.2.1.18]
neu1 (128515670): sialidase-1 [K01186; EC 3.2.1.18]
man2c1 (128508178): alpha-mannosidase [K01191; EC 3.2.1.24]
manba (128528682): beta-mannosidase [K01192; EC 3.2.1.25]
gba1 (128520060): glucosylceramidase [K01201; EC 3.2.1.45]
fuca1.2 (128518992): alpha-L-fucosidase [K01206; EC 3.2.1.51]
fuca2 (128535641): alpha-L-fucosidase [K01206; EC 3.2.1.51]
engase (128544136): mannosyl-glycoprotein endo-beta-N-acetylglucosaminidase [K01227; EC 3.2.1.96]
zgc:153169 (128528859): N4-(beta-N-acetylglucosaminyl)-L-asparaginase [K01444; EC 3.5.1.26]
aga (128532291): N4-(beta-N-acetylglucosaminyl)-L-asparaginase [K01444; EC 3.5.1.26]
glb1 (128508579): beta-galactosidase [K12309; EC 3.2.1.23]
man2b1 (128519288): lysosomal alpha-mannosidase [K12311; EC 3.2.1.24]
man2b2 (128527761): epididymis-specific alpha-mannosidase [K12312; EC 3.2.1.24]
hexb (128511903): hexosaminidase [K12373; EC 3.2.1.52]
hexa (128540579): hexosaminidase [K12373; EC 3.2.1.52]
hexd (128541060): hexosaminidase [K14459; EC 3.2.1.52]
zgc:113333 (128544105): hexosaminidase [K14459; EC 3.2.1.52]
gba2 (128528653): non-lysosomal glucosylceramidase [K17108; EC 3.2.1.45]

Name of this pathway: Other glycan degradation - Clarias gariepinus (North African catfish)
KEGG pathway cgar00511
Class: Metabolism > Glycan biosynthesis and metabolism
